One subsystem of EMBL GEMs Deinococcus geothermalis DSM 11300, a genome-scale metabolic model of Deinococcus geothermalis DSM 11300: 7 reactions and 9 genes.
The model file names no subsystems; reactions are grouped by the subsystem or pathway that their identifiers have in BiGG, VMH, KEGG or MetaCyc, so a group may be only a fragment of its pathway.

1. Isocitrate lyase, EC 4.1.3.1
   Isocitrate -> Glyoxylate + Succinate  (cytosol)
   Genes: WP_011530420.1

2. Malate synthase, EC 2.3.3.9
   Acetyl-CoA + Glyoxylate + H2O -> CoA + H+ + L-Malate  (cytosol)
   Genes: WP_011525950.1 or WP_011525955.1

3. Malic enzyme (NAD), EC 1.1.1.39
   L-Malate + NAD+ -> CO2 + NADH + Pyruvate  (cytosol)
   Genes: WP_011531273.1 or WP_011531274.1

4. Inorganic diphosphatase, EC 3.6.1.1
   H2O + Diphosphate -> H+ + 2 Phosphate  (cytosol)
   Genes: WP_011529190.1 or WP_011529479.1

5. Inorganic triphosphatase, EC 3.6.1.25
   H2O + Inorganic triphosphate -> H+ + Phosphate + Diphosphate  (cytosol)
   Genes: WP_011529190.1

6. Phosphoenolpyruvate carboxylase, EC 4.1.1.31
   CO2 + H2O + Phosphoenolpyruvate -> H+ + Oxaloacetate + Phosphate  (cytosol)
   Genes: WP_011529804.1

7. Phosphoenolpyruvate carboxykinase, EC 4.1.1.49
   ATP + Oxaloacetate -> ADP + CO2 + Phosphoenolpyruvate  (cytosol)
   Genes: WP_011530330.1

Genes: WP_011530420.1, WP_011525950.1, WP_011525955.1, WP_011531273.1, WP_011531274.1, WP_011529190.1, WP_011529479.1, WP_011529804.1, WP_011530330.1

Subsystem: Anaplerotic Reactions